Lysine biosynthesis in Adhaeribacter aquaticus DSM 16391
Subsystem of EMBL GEMs Adhaeribacter aquaticus DSM 16391, a genome-scale metabolic model of Adhaeribacter aquaticus DSM 16391. It holds 4 reactions and 3 genes.
The model file names no subsystems; reactions are grouped by the subsystem or pathway that their identifiers have in BiGG, VMH, KEGG or MetaCyc, so a group may be only a fragment of its pathway.

1. Dihydrodipicolinate reductase (NADH) reversible (DHDPRx_r), EC 1.3.1.26
   2,3-Dihydrodipicolinate + H+ + NADH <-> NAD+ + 2,3,4,5-Tetrahydrodipicolinate  (cytosol)
   Genes: WP_026464788.1

2. L-2,3,4,5-tetrahydrodipicolinate N2-acetyltransferase (THPAT), EC 2.3.1.89
   Acetyl-CoA + H2O + 2,3,4,5-Tetrahydrodipicolinate -> CoA + N-Acetyl-L-2-amino-6-oxopimelate  (cytosol)
   Genes: WP_026462945.1

3. E N-acetyl-L,L-diaminopimelate aminotransferase (ADAPAT), EC 2.6.1.-
   L-Glutamate + N-Acetyl-L-2-amino-6-oxopimelate <-> 2-Oxoglutarate + N6-Acetyl-LL-2,6-diaminoheptanedioate  (cytosol)
   Genes: WP_026464532.1

4. N-acetyl-L,L-diaminopimelate deacetylase (DAPDA), EC 3.5.1.47
   H2O + N6-Acetyl-LL-2,6-diaminoheptanedioate <-> LL-2,6-Diaminoheptanedioate + Acetate  (cytosol)